AGORA2 Oceanobacillus caeni HM6: Fatty acid oxidation
Organism: Oceanobacillus caeni HM6
8 reactions and 10 genes.
Reactions are grouped by the subsystem they have in other AGORA2 strains.

- Acetyl-CoA + Butanoyl-CoA <-> 3-Oxohexanoyl-CoA + CoA in the cytoplasm. acetyl-CoA C-acyltransferase (butanoyl-CoA) (r) (EC 2.3.1.16), encoded by AFL42_RS13010 or AFL42_RS01675 or AFL42_RS02320 or AFL42_RS01745 or AFL42_RS17355 or AFL42_RS01035 or AFL42_RS01675 or AFL42_RS01035 or AFL42_RS01745 or AFL42_RS02320 or AFL42_RS17355. MetaNetX MNXR343.
- Acetyl-CoA + Hexanoyl-CoA (n-C6:0CoA) <-> 3-Oxooctanoyl-CoA + CoA in the cytoplasm. acetyl-CoA C-acyltransferase (hexanoyl-CoA) (r) (EC 2.3.1.16), encoded by AFL42_RS13010 or AFL42_RS17355 or AFL42_RS02320 or AFL42_RS01745 or AFL42_RS01035 or AFL42_RS01675. MetaNetX MNXR344.
- Acetyl-CoA + Octanoyl-CoA (n-C8:0CoA) <-> 3-Oxodecanoyl-CoA + CoA in the cytoplasm. acetyl-CoA C-acyltransferase (octanoyl-CoA) (r) (EC 2.3.1.16), encoded by AFL42_RS13010 or AFL42_RS01675 or AFL42_RS01035 or AFL42_RS01745 or AFL42_RS02320 or AFL42_RS17355. MetaNetX MNXR345.
- Acetyl-CoA + Decanoyl-CoA (n-C10:0CoA) <-> 3-Oxododecanoyl-CoA + CoA in the cytoplasm. acetyl-CoA C-acyltransferase (decanoyl-CoA) (r) (EC 2.3.1.16), encoded by AFL42_RS13010 or AFL42_RS01035 or AFL42_RS02320 or AFL42_RS01745 or AFL42_RS17355 or AFL42_RS01675. MetaNetX MNXR346.
- Acetyl-CoA + Dodecanoyl-CoA (n-C12:0CoA) <-> 3-Oxotetradecanoyl-CoA + CoA in the cytoplasm. acetyl-CoA C-acyltransferase (dodecanoyl-CoA) (r) (EC 2.3.1.16), encoded by AFL42_RS13010 or AFL42_RS01675 or AFL42_RS01035 or AFL42_RS17355 or AFL42_RS01745 or AFL42_RS02320. MetaNetX MNXR347.
- Acetyl-CoA + Tetradecanoyl-CoA (n-C14:0CoA) <-> 3-oxopalmitoyl-CoA(4-) + CoA in the cytoplasm. acetyl-CoA C-acyltransferase (tetradecanoyl-CoA) (r) (EC 2.3.1.16), encoded by AFL42_RS13010 or AFL42_RS01035 or AFL42_RS17355 or AFL42_RS01745 or AFL42_RS02320 or AFL42_RS01675. MetaNetX MNXR348.
- acyl carrier protein + Acetyl-CoA <-> Acetyl-ACP + CoA in the cytoplasm. Acetyl Coenzyme A Acp Transacylase (EC 2.3.1.38), encoded by (AFL42_RS00135 or AFL42_RS10550) and AFL42_RS00140. MetaNetX MNXR35617.
- acyl carrier protein + Malonyl-CoA <-> CoA + Malonyl-[acyl-carrier protein] in the cytoplasm. Malonyl Coenzyme A-Acp Transacylase (EC 2.3.1.85), encoded by AFL42_RS03720. MetaNetX MNXR35619.

Genes: AFL42_RS13010, AFL42_RS01675, AFL42_RS02320, AFL42_RS01745, AFL42_RS17355, AFL42_RS01035, AFL42_RS00135, AFL42_RS10550, AFL42_RS00140, AFL42_RS03720